Pathway: Mismatch repair - Enterococcus devriesei
KEGG pathway ede03430
Organism: Enterococcus devriesei (Prokaryotes > Bacteria > Bacilli > Enterococcus)
The steps and any description are KEGG's general ones. This genome's genes are matched to them by orthology.
Only part of this genome's gene assignments is listed here.
Class: Genetic Information Processing > Replication and repair

DNA mismatch repair (MMR) is a highly conserved biological pathway that plays a key role in maintaining genomic stability. MMR corrects DNA mismatches generated during DNA replication, thereby preventing mutations from becoming permanent in dividing cells. MMR also suppresses homologous recombination and was recently shown to play a role in DNA damage signaling. Defects in MMR are associated with genome-wide instability, predisposition to certain types of cancer including HNPCC, resistance to certain chemotherapeutic agents, and abnormalities in meiosis and sterility in mammalian systems. The Escherichia coli MMR pathway has been extensively studied and is well characterized. In E. coli, the mismatch-activated MutS-MutL-ATP complex licenses MutH to incise the nearest unmethylated GATC sequence. UvrD and an exonuclease generate a gap. This gap is filled by pol III and DNA ligase. The GATC sites are then methylated by Dam. Several human MMR proteins have been identified based on their homology to E. coli MMR proteins. These include human homologs of MutS and MutL. Although E. coli MutS and MutL proteins are homodimers, human MutS and MutL homologs are heterodimers. The role of hemimethylated dGATC sites as a signal for strand discrimination is not conserved from E. coli to human. Human MMR is presumed to be nick-directed in vivo, and is thought to discriminate daughter and template strands using a strand-specific nick.

Genes
ligA (AAEO79_07370): (GenBank) NAD-dependent DNA ligase LigA [K01972; EC 6.5.1.2]
AAEO79_07710: DNA polymerase III subunit alpha [K02337; EC 2.7.7.7]
dnaN (AAEO79_00010): (GenBank) DNA polymerase III subunit beta [K02338; EC 2.7.7.7]
holA (AAEO79_06980): (GenBank) DNA polymerase III subunit delta [K02340; EC 2.7.7.7]
holB (AAEO79_10425): (GenBank) DNA polymerase III subunit delta' [K02341; EC 2.7.7.7]
AAEO79_04185: 3'-5' exonuclease [K02342; EC 2.7.7.7]
dnaX (AAEO79_10450): (GenBank) DNA polymerase III subunit gamma/tau [K02343; EC 2.7.7.7]
ssb (AAEO79_00040): single-strand DNA-binding protein [K03111]
ssb (AAEO79_02200): single-strand DNA-binding protein [K03111]
mutS (AAEO79_11845): DNA mismatch repair protein MutS [K03555]
mutL (AAEO79_11840): DNA mismatch repair protein MutL [K03572]
xseA (AAEO79_09140): (GenBank) exodeoxyribonuclease VII large subunit [K03601; EC 3.1.11.6]
AAEO79_09135: exodeoxyribonuclease VII small subunit [K03602; EC 3.1.11.6]
AAEO79_01520: ATP-dependent helicase [K03657; EC 5.6.2.4]
pcrA (AAEO79_07375): (GenBank) DNA helicase PcrA [K03657; EC 5.6.2.4]
helD (AAEO79_08485): (GenBank) RNA polymerase recycling motor HelD [K03657; EC 5.6.2.4]
AAEO79_08235: PolC-type DNA polymerase III [K03763; EC 2.7.7.7]
AAEO79_06820: endonuclease MutS2 [K07456]
recJ (AAEO79_06450): single-stranded-DNA-specific exonuclease [K07462; EC 3.1.-.-]
